Organism: Coniochaeta ligniaria NRRL 30616. Proteins placed by automatic annotation (unreviewed entries).

Other members. Genes: CONLIGDRAFT_75603 (A0A1J7IC92)

Pathway: L-alanine degradation via transaminase pathway (amino-acid degradation) in Coniochaeta ligniaria NRRL 30616.
